# O-Antigen nucleotide sugar biosynthesis - Streptomyces rutgersensis
KEGG pathway srug00541
Organism: Streptomyces rutgersensis (Prokaryotes > Bacteria > Actinomycetota > Streptomyces)
Projected from a reference pathway through KEGG orthologs, so not all of it need apply to this organism.
Class: Metabolism > Glycan biosynthesis and metabolism

[GDP-D-Rha4N biosynthesis, Fru-6P => GDP-D-Rha4N (module M01006, complete in this genome)]
Step 1: D-Fructose 6-phosphate => D-Mannose 6-phosphate. D-Mannose 6-phosphate <=> D-Fructose 6-phosphate (R00772, EC 5.3.1.8). Catalysed by mannose-6-phosphate isomerase: manA (F0345_18685).
Step 2: D-Mannose 6-phosphate <=> D-Mannose 1-phosphate (R01818, EC 5.4.2.8). Catalysed by mannose-1-phosphate guanylyltransferase / phosphomannomutase: F0345_03010.
Step 3: D-Mannose 1-phosphate <=> GDP-mannose. GTP + D-Mannose 1-phosphate <=> Diphosphate + GDP-mannose (R00885, EC 2.7.7.13). Catalysed by mannose-1-phosphate guanylyltransferase: F0345_18610; mannose-1-phosphate guanylyltransferase / phosphomannomutase: F0345_03010.
Step 4: GDP-mannose => GDP-4-dehydro-6-deoxy-D-mannose. GDP-mannose <=> GDP-4-dehydro-6-deoxy-D-mannose + H2O (R00888, EC 4.2.1.47). Catalysed by GDPmannose 4,6-dehydratase: F0345_01415.
Step 5: GDP-4-dehydro-6-deoxy-D-mannose => GDP-4-amino-4,6-dideoxy-alpha-D-mannose. GDP-4-amino-4,6-dideoxy-alpha-D-mannose + 2-Oxoglutarate <=> GDP-4-dehydro-6-deoxy-D-mannose + L-Glutamate (R10460, EC 2.6.1.102). Catalysed by perosamine synthetase: F0345_01345.

[ADP-LDmanHep biosynthesis, sedoheptulose-7P => ADP-LDmanHep (module M00064, partly present)]
Step 1: Sedoheptulose 7-phosphate => D-glycero-beta-D-manno-Heptose 7-phosphate. Reaction R05645. No gene is listed for this step.
Step 2: D-glycero-beta-D-manno-Heptose 7-phosphate => D-glycero-beta-D-manno-Heptose 1,7-bisphosphate. ATP + D-glycero-beta-D-manno-Heptose 7-phosphate <=> ADP + D-glycero-beta-D-manno-Heptose 1,7-bisphosphate (R05646, EC 2.7.1.167). Catalysed by D-beta-D-heptose 7-phosphate kinase / D-beta-D-heptose 1-phosphate adenosyltransferase: rfaE2 (F0345_26095).
Step 3: D-glycero-beta-D-manno-Heptose 1,7-bisphosphate => D-glycero-beta-D-manno-Heptose 1-phosphate. D-glycero-beta-D-manno-Heptose 1,7-bisphosphate + H2O <=> D-glycero-beta-D-manno-Heptose 1-phosphate + Orthophosphate (R05647, EC 3.1.3.82). Catalysed by D-glycero-D-manno-heptose 1,7-bisphosphate phosphatase: F0345_26120.
Step 4: D-glycero-beta-D-manno-Heptose 1-phosphate => ADP-D-glycero-beta-D-manno-heptose. ATP + D-glycero-beta-D-manno-Heptose 1-phosphate <=> Diphosphate + ADP-D-glycero-beta-D-manno-heptose (R05644, EC 2.7.7.70). Catalysed by D-beta-D-heptose 7-phosphate kinase / D-beta-D-heptose 1-phosphate adenosyltransferase: rfaE2; D-glycero-beta-D-manno-heptose 1-phosphate adenylyltransferase: F0345_02475.
Step 5: ADP-D-glycero-beta-D-manno-heptose => ADP-L-glycero-beta-D-manno-heptose. Reaction R05176. No gene is listed for this step.

[dTDP-L-Rha biosynthesis, Glc-1P => dTDP-L-Rha (module M00793, partly present)]
Step 1: D-Glucose 1-phosphate => dTDP-glucose. dTTP + D-Glucose 1-phosphate <=> Diphosphate + dTDP-glucose (R02328, EC 2.7.7.24). Catalysed by glucose-1-phosphate thymidylyltransferase: rfbA (F0345_27445).
Step 2: dTDP-glucose => dTDP-4-oxo-6-deoxy-D-glucose. dTDP-glucose <=> dTDP-4-oxo-6-deoxy-D-glucose + H2O (R06513, EC 4.2.1.46). Catalysed by dTDP-glucose 4,6-dehydratase: F0345_26135, rfbB (F0345_27435).
Step 3: dTDP-4-oxo-6-deoxy-D-glucose => dTDP-4-dehydro-beta-L-rhamnose. Reaction R06514. No gene is listed for this step.
Step 4: dTDP-4-dehydro-beta-L-rhamnose => dTDP-L-rhamnose. Reaction R02777. No gene is listed for this step.

[Further reactions]
UDP-glucose => UDP-glucuronate. UDP-glucose + H2O + 2 NAD+ <=> UDP-glucuronate + 2 NADH + 2 H+ (R00286, EC 1.1.1.22). Catalysed by UDPglucose 6-dehydrogenase: F0345_18550.
N-Acetyl-D-mannosamine 6-phosphate <=> N-Acetylneuraminate 9-phosphate. N-Acetylneuraminate 9-phosphate + Orthophosphate <=> N-Acetyl-D-mannosamine 6-phosphate + Phosphoenolpyruvate + H2O (R04435, EC 2.5.1.56). Catalysed by N-acetylneuraminate synthase: F0345_09840.
UDP-N-acetyl-alpha-D-glucosamine => UDP-N-acetyl-2-amino-2-deoxy-D-glucuronate. UDP-N-acetyl-alpha-D-glucosamine + 2 NAD+ + H2O <=> UDP-N-acetyl-2-amino-2-deoxy-D-glucuronate + 2 NADH + 2 H+ (R00421, EC 1.1.1.136). Catalysed by UDP-N-acetyl-D-glucosamine dehydrogenase: F0345_10415.
D-glycero-alpha-D-manno-Heptose 1,7-bisphosphate => D-glycero-alpha-D-manno-Heptose 1-phosphate. D-glycero-alpha-D-manno-Heptose 1,7-bisphosphate + H2O <=> D-glycero-alpha-D-manno-Heptose 1-phosphate + Orthophosphate (R09771, EC 3.1.3.83). Catalysed by D-glycero-D-manno-heptose 1,7-bisphosphate phosphatase: F0345_26120.
N-Acetyl-D-mannosamine => N-Acetylneuraminate. N-Acetylneuraminate + Orthophosphate <=> N-Acetyl-D-mannosamine + Phosphoenolpyruvate + H2O (R01804, EC 2.5.1.56). Catalysed by N-acetylneuraminate synthase: F0345_09840.
D-Glucose 1-phosphate <=> UDP-glucose. UTP + D-Glucose 1-phosphate <=> Diphosphate + UDP-glucose (R00289, EC 2.7.7.9). Catalysed by UTP--glucose-1-phosphate uridylyltransferase: galU (F0345_17560).
N-Acetyl-alpha-D-glucosamine 1-phosphate => UDP-N-acetyl-alpha-D-glucosamine. UTP + N-Acetyl-alpha-D-glucosamine 1-phosphate <=> Diphosphate + UDP-N-acetyl-alpha-D-glucosamine (R00416, EC 2.7.7.23). Catalysed by bifunctional UDP-N-acetylglucosamine pyrophosphorylase / glucosamine-1-phosphate N-acetyltransferase: glmU (F0345_17965).

[Modules complete in this genome]
GDP-D-Rha4N biosynthesis, Fru-6P => GDP-D-Rha4N (M01006)
